Glycolysis / Gluconeogenesis - Nostoc cf. commune
KEGG pathway ncf00010
Organism: Nostoc cf. commune (Prokaryotes > Bacteria > Cyanobacteriota > Nostoc)
Genes are placed on KEGG's reference pathway by orthology. The organism may not use every step.
Only part of this genome's gene assignments is listed here.
Class: Metabolism > Carbohydrate metabolism

Glycolysis (Embden-Meyerhof pathway), glucose => pyruvate (module M00001, complete in this genome):
1) alpha-D-Glucose => alpha-D-Glucose 6-phosphate. ATP + alpha-D-Glucose <=> ADP + alpha-D-Glucose 6-phosphate (R01786, EC 2.7.1.2). Catalysed by glucokinase: glk (ANSO36C_29220); glucokinase: ANSO36C_09860. Alternatively: Polyphosphate + alpha-D-Glucose <=> Polyphosphate + alpha-D-Glucose 6-phosphate (R02189, EC 2.7.1.63). Catalysed by polyphosphate glucokinase: ANSO36C_03830.
2) alpha-D-Glucose 6-phosphate <=> D-Fructose 6-phosphate (R13199, EC 5.3.1.9). Catalysed by glucose-6-phosphate isomerase: pgi (ANSO36C_24480).
3) D-Fructose 6-phosphate => D-Fructose 1,6-bisphosphate. ATP + D-Fructose 6-phosphate <=> ADP + D-Fructose 1,6-bisphosphate (R00756, EC 2.7.1.11). Catalysed by ATP-dependent phosphofructokinase / diphosphate-dependent phosphofructokinase: pfkA (ANSO36C_22650).
4) D-Fructose 1,6-bisphosphate <=> Glycerone phosphate + D-Glyceraldehyde 3-phosphate (R01068, EC 4.1.2.13). Catalysed by fructose-bisphosphate aldolase, class II: fbaA (ANSO36C_01830); fructose-bisphosphate aldolase, class I: ANSO36C_05000.
5) Glycerone phosphate <=> D-Glyceraldehyde 3-phosphate. D-Glyceraldehyde 3-phosphate <=> Glycerone phosphate (R01015, EC 5.3.1.1). Catalysed by triosephosphate isomerase (TIM): tpiA (ANSO36C_48750).
6) D-Glyceraldehyde 3-phosphate <=> 3-Phospho-D-glyceroyl phosphate. D-Glyceraldehyde 3-phosphate + Orthophosphate + NAD+ <=> 3-Phospho-D-glyceroyl phosphate + NADH + H+ (R01061, EC 1.2.1.12, 1.2.1.59). Catalysed by glyceraldehyde 3-phosphate dehydrogenase (phosphorylating): gap1_1 (ANSO36C_05680); glyceraldehyde-3-phosphate dehydrogenase (NAD(P)+) (phosphorylating): gap1_2 (ANSO36C_23090). Alternatively: D-Glyceraldehyde 3-phosphate + Orthophosphate + NADP+ <=> 3-Phospho-D-glyceroyl phosphate + NADPH + H+ (R01063, EC 1.2.1.59). Catalysed by glyceraldehyde-3-phosphate dehydrogenase (NAD(P)+) (phosphorylating): gap1_2.
7) 3-Phospho-D-glyceroyl phosphate <=> 3-Phospho-D-glycerate. ATP + 3-Phospho-D-glycerate <=> ADP + 3-Phospho-D-glyceroyl phosphate (R01512, EC 2.7.2.3). Catalysed by phosphoglycerate kinase: pgk (ANSO36C_04750).
8) 3-Phospho-D-glycerate <=> 2-Phospho-D-glycerate. 2-Phospho-D-glycerate <=> 3-Phospho-D-glycerate (R01518, EC 5.4.2.12). Catalysed by 2,3-bisphosphoglycerate-independent phosphoglycerate mutase: gpmI (ANSO36C_36260).
9) 2-Phospho-D-glycerate <=> Phosphoenolpyruvate. 2-Phospho-D-glycerate <=> Phosphoenolpyruvate + H2O (R00658, EC 4.2.1.11). Catalysed by enolase 1/2/3: eno (ANSO36C_31540).
10) Phosphoenolpyruvate => Pyruvate. ATP + Pyruvate <=> ADP + Phosphoenolpyruvate (R00200, EC 2.7.1.40). Catalysed by pyruvate kinase: ANSO36C_05670, ANSO36C_32820.

Pyruvate oxidation, pyruvate => acetyl-CoA (module M00307, complete in this genome):
1) Pyruvate + Thiamin diphosphate => 2-(alpha-Hydroxyethyl)thiamine diphosphate. Pyruvate + Thiamin diphosphate <=> 2-(alpha-Hydroxyethyl)thiamine diphosphate + CO2 (R00014, EC 1.2.4.1). Catalysed by pyruvate dehydrogenase E1 component subunit alpha: pdhA (ANSO36C_01870); pyruvate dehydrogenase E1 component subunit beta: ANSO36C_23560.
2) 2-(alpha-Hydroxyethyl)thiamine diphosphate + Enzyme N6-(lipoyl)lysine <=> [Dihydrolipoyllysine-residue acetyltransferase] S-acetyldihydrolipoyllysine + Thiamin diphosphate (R03270, EC 1.2.4.1). Catalysed by pyruvate dehydrogenase E1 component subunit alpha: pdhA; pyruvate dehydrogenase E1 component subunit beta: ANSO36C_23560.
3) [Dihydrolipoyllysine-residue acetyltransferase] S-acetyldihydrolipoyllysine <=> Acetyl-CoA + Enzyme N6-(dihydrolipoyl)lysine. Reaction R02569.
* Alternative to steps 1-3: Pyruvate => Acetyl-CoA. Pyruvate + CoA + NAD+ <=> Acetyl-CoA + CO2 + NADH + H+ (R00209, EC 1.2.1.104). Catalysed by pyruvate dehydrogenase E1 component subunit alpha: pdhA; pyruvate dehydrogenase E1 component subunit beta: ANSO36C_23560. Alternatively: 2 Reduced ferredoxin + Acetyl-CoA + CO2 + 2 H+ <=> 2 Oxidized ferredoxin + Pyruvate + CoA (R01196, EC 1.2.7.1). Catalysed by pyruvate-ferredoxin/flavodoxin oxidoreductase: nifJ (ANSO36C_19910). Alternatively: Pyruvate + CoA + Oxidized flavodoxin <=> Acetyl-CoA + CO2 + Reduced flavodoxin (R10866, EC 1.2.8.1). Catalysed by pyruvate-ferredoxin/flavodoxin oxidoreductase: nifJ.
4) Enzyme N6-(dihydrolipoyl)lysine <=> Enzyme N6-(lipoyl)lysine. Reaction R07618.

Further reactions:
* D-Fructose 1,6-bisphosphate => D-Fructose 6-phosphate. D-Fructose 1,6-bisphosphate + H2O <=> D-Fructose 6-phosphate + Orthophosphate (R00762, EC 3.1.3.11). Catalysed by fructose-1,6-bisphosphatase I: fbp (ANSO36C_00520); fructose-1,6-bisphosphatase II / sedoheptulose-1,7-bisphosphatase: ANSO36C_24380.
* beta-D-Glucose => beta-D-Glucose 6-phosphate. ATP + beta-D-Glucose <=> ADP + beta-D-Glucose 6-phosphate (R01600, EC 2.7.1.2). Catalysed by glucokinase: glk; glucokinase: ANSO36C_09860.
* beta-D-Glucose => beta-D-Glucose 6-phosphate. Polyphosphate + beta-D-Glucose <=> Polyphosphate + beta-D-Glucose 6-phosphate (R02187, EC 2.7.1.63). Catalysed by polyphosphate glucokinase: ANSO36C_03830.
* alpha-D-Glucose 6-phosphate <=> beta-D-Glucose 6-phosphate (R02739, EC 5.3.1.9). Catalysed by glucose-6-phosphate isomerase: pgi.
* alpha-D-Glucose 6-phosphate <=> beta-D-Fructose 6-phosphate (R02740, EC 5.3.1.9). Catalysed by glucose-6-phosphate isomerase: pgi.
* D-Fructose 6-phosphate <=> D-Fructose 1,6-bisphosphate. Diphosphate + D-Fructose 6-phosphate <=> Orthophosphate + D-Fructose 1,6-bisphosphate (R00764, EC 2.7.1.90). Catalysed by ATP-dependent phosphofructokinase / diphosphate-dependent phosphofructokinase: pfkA.
* Pyruvate <=> Phosphoenolpyruvate. ATP + Pyruvate + H2O <=> AMP + Phosphoenolpyruvate + Orthophosphate (R00199, EC 2.7.9.2). Catalysed by pyruvate, water dikinase: ANSO36C_02780, ANSO36C_41140, ANSO36C_46690.
* Acetate => Acetyl-CoA. ATP + Acetate + CoA <=> AMP + Diphosphate + Acetyl-CoA (R00235, EC 6.2.1.1). Catalysed by acetyl-CoA synthetase: acsA (ANSO36C_18240).
* Acetaldehyde <=> Acetate. Acetaldehyde + NAD+ + H2O <=> Acetate + NADH + H+ (R00710, EC 1.2.1.3). Catalysed by aldehyde dehydrogenase (NAD+): aldH (ANSO36C_29870).
* (S)-Lactate <=> Pyruvate. (S)-Lactate + NAD+ <=> Pyruvate + NADH + H+ (R00703, EC 1.1.1.27). Catalysed by L-lactate dehydrogenase: ldh (ANSO36C_50890).
* Ethanol <=> Acetaldehyde. Ethanol + NAD+ <=> Acetaldehyde + NADH + H+ (R00754, EC 1.1.1.1). Catalysed by S-(hydroxymethyl)glutathione dehydrogenase / alcohol dehydrogenase: ANSO36C_21760.
* D-Glucose 1-phosphate <=> alpha-D-Glucose 6-phosphate (R00959, EC 5.4.2.2). Catalysed by phosphoglucomutase: ANSO36C_05550.

Modules complete in this genome:
* Glycolysis, core module involving three-carbon compounds (M00002)
* Glycolysis (Embden-Meyerhof pathway), glucose => pyruvate (M00001)
* Pyruvate oxidation, pyruvate => acetyl-CoA (M00307)
